Dopamine biosynthesis in Pandion haliaetus

Class: Catecholamine biosynthesis. Proteins placed by automatic annotation (unreviewed entries).

Other members. Genes: Th_1 (PANHAL_R08313, A0A7L2WXL2)
